(S)-3-hydroxy-3-methylglutaryl-CoA degradation in Burkholderia puraquae

Class: Metabolic intermediate metabolism. Proteins placed by automatic annotation (unreviewed entries).

Sub-pathway: acetoacetate from (S)-3-hydroxy-3-methylglutaryl-CoA
Step 1 of 1: hydroxymethylglutaryl-CoA lyase (EC 4.1.3.4). Genes: B7G54_31725 (A0A1X1P867)
  (3S)-3-hydroxy-3-methylglutaryl-CoA = acetoacetate + acetyl-CoA [RHEA:24404]
